Organism: Tarenaya hassleriana
Source: MapMan bin assignment (PLAZA 5.0)

Genes assigned to this bin (1):
- THA.LOC104824410

MapMan bin: Amino acid metabolism > biosynthesis > aspartate family > aspartate-derived amino acids > methionine > transsulfuration pathway > cystathionine beta-lyase
Identifier: 4.1.2.2.6.1.2
Parent bin: Amino acid metabolism > biosynthesis > aspartate family > aspartate-derived amino acids > methionine > transsulfuration pathway
